Pathway: Fatty acid biosynthesis - Mycobacterium branderi
KEGG pathway mbrd00061
Organism: Mycobacterium branderi (Prokaryotes > Bacteria > Actinomycetota > Mycobacterium)
Genes are placed on KEGG's reference pathway by orthology. The organism may not use every step.
Class: Metabolism > Lipid metabolism

Fatty acid biosynthesis, elongation (module M00083, complete in this genome)
1. Acetyl-[acyl-carrier protein] + Malonyl-[acyl-carrier protein] => Acetoacetyl-[acp]. Acetyl-[acyl-carrier protein] + Malonyl-[acyl-carrier protein] <=> Acetoacetyl-[acp] + CO2 + Acyl-carrier protein (R04355, EC 2.3.1.-). Catalysed by fatty acid synthase, bacteria type: fas (MBRA_32960).
2. Acetoacetyl-[acp] <=> (3R)-3-Hydroxybutanoyl-[acyl-carrier protein]. (3R)-3-Hydroxybutanoyl-[acyl-carrier protein] + NADP+ <=> Acetoacetyl-[acp] + NADPH + H+ (R04533, EC 1.1.1.100, 2.3.1.-). Catalysed by 3-oxoacyl-[acyl-carrier protein] reductase: fabG2 (MBRA_31430), fabG_5 (MBRA_50670), MBRA_57450, MBRA_57500, MBRA_02430, fabG4 (MBRA_12300), MBRA_20110, MBRA_23420, MBRA_23570, MBRA_31600; fatty acid synthase, bacteria type: fas.
3. (3R)-3-Hydroxybutanoyl-[acyl-carrier protein] <=> But-2-enoyl-[acyl-carrier protein]. (3R)-3-Hydroxybutanoyl-[acyl-carrier protein] <=> But-2-enoyl-[acyl-carrier protein] + H2O (R04428, EC 2.3.1.-). Catalysed by fatty acid synthase, bacteria type: fas.
4. But-2-enoyl-[acyl-carrier protein] <=> Butyryl-[acp]. Butyryl-[acp] + NAD+ <=> But-2-enoyl-[acyl-carrier protein] + NADH + H+ (R04429, EC 1.3.1.9, 2.3.1.-). Catalysed by enoyl-[acyl-carrier protein] reductase II: MBRA_50490; fatty acid synthase, bacteria type: fas.
5. Butyryl-[acp] + Malonyl-[acyl-carrier protein] => 3-Oxohexanoyl-[acp]. Butyryl-[acp] + Malonyl-[acyl-carrier protein] <=> 3-Oxohexanoyl-[acp] + CO2 + Acyl-carrier protein (R04952, EC 2.3.1.-). Catalysed by fatty acid synthase, bacteria type: fas.
6. 3-Oxohexanoyl-[acp] <=> (3R)-3-Hydroxyhexanoyl-[acyl-carrier protein]. (3R)-3-Hydroxyhexanoyl-[acyl-carrier protein] + NADP+ <=> 3-Oxohexanoyl-[acp] + NADPH + H+ (R04953, EC 1.1.1.100, 2.3.1.-). Catalysed by 3-oxoacyl-[acyl-carrier protein] reductase: fabG2, fabG_5, MBRA_57450, MBRA_57500, MBRA_02430, fabG4, MBRA_20110, MBRA_23420, MBRA_23570, MBRA_31600; fatty acid synthase, bacteria type: fas.
7. (3R)-3-Hydroxyhexanoyl-[acyl-carrier protein] <=> trans-Hex-2-enoyl-[acp]. (3R)-3-Hydroxyhexanoyl-[acyl-carrier protein] <=> trans-Hex-2-enoyl-[acp] + H2O (R04954, EC 2.3.1.-). Catalysed by fatty acid synthase, bacteria type: fas.
8. trans-Hex-2-enoyl-[acp] <=> Hexanoyl-[acp]. Hexanoyl-[acp] + NAD+ <=> trans-Hex-2-enoyl-[acp] + NADH + H+ (R04955, EC 1.3.1.9, 2.3.1.-). Catalysed by enoyl-[acyl-carrier protein] reductase II: MBRA_50490; fatty acid synthase, bacteria type: fas.
9. Hexanoyl-[acp] + Malonyl-[acyl-carrier protein] => 3-Oxooctanoyl-[acp]. Hexanoyl-[acp] + Malonyl-[acyl-carrier protein] <=> 3-Oxooctanoyl-[acp] + CO2 + Acyl-carrier protein (R04957, EC 2.3.1.-). Catalysed by fatty acid synthase, bacteria type: fas.
10. 3-Oxooctanoyl-[acp] <=> (3R)-3-Hydroxyoctanoyl-[acyl-carrier protein]. (3R)-3-Hydroxyoctanoyl-[acyl-carrier protein] + NADP+ <=> 3-Oxooctanoyl-[acp] + NADPH + H+ (R04536, EC 1.1.1.100, 2.3.1.-). Catalysed by 3-oxoacyl-[acyl-carrier protein] reductase: fabG2, fabG_5, MBRA_57450, MBRA_57500, MBRA_02430, fabG4, MBRA_20110, MBRA_23420, MBRA_23570, MBRA_31600; fatty acid synthase, bacteria type: fas.
11. (3R)-3-Hydroxyoctanoyl-[acyl-carrier protein] <=> trans-Oct-2-enoyl-[acp]. (3R)-3-Hydroxyoctanoyl-[acyl-carrier protein] <=> trans-Oct-2-enoyl-[acp] + H2O (R04537, EC 2.3.1.-). Catalysed by fatty acid synthase, bacteria type: fas.
12. trans-Oct-2-enoyl-[acp] <=> Octanoyl-[acp]. Octanoyl-[acp] + NAD+ <=> trans-Oct-2-enoyl-[acp] + NADH + H+ (R04958, EC 1.3.1.9, 2.3.1.-). Catalysed by enoyl-[acyl-carrier protein] reductase II: MBRA_50490; fatty acid synthase, bacteria type: fas.
13. Octanoyl-[acp] + Malonyl-[acyl-carrier protein] => 3-Oxodecanoyl-[acp]. Octanoyl-[acp] + Malonyl-[acyl-carrier protein] <=> 3-Oxodecanoyl-[acp] + CO2 + Acyl-carrier protein (R04960, EC 2.3.1.-). Catalysed by fatty acid synthase, bacteria type: fas.
14. 3-Oxodecanoyl-[acp] <=> (3R)-3-Hydroxydecanoyl-[acyl-carrier protein]. (3R)-3-Hydroxydecanoyl-[acyl-carrier protein] + NADP+ <=> 3-Oxodecanoyl-[acp] + NADPH (R04534, EC 1.1.1.100, 2.3.1.-). Catalysed by 3-oxoacyl-[acyl-carrier protein] reductase: fabG2, fabG_5, MBRA_57450, MBRA_57500, MBRA_02430, fabG4, MBRA_20110, MBRA_23420, MBRA_23570, MBRA_31600; fatty acid synthase, bacteria type: fas.
15. (3R)-3-Hydroxydecanoyl-[acyl-carrier protein] <=> trans-Dec-2-enoyl-[acp]. (3R)-3-Hydroxydecanoyl-[acyl-carrier protein] <=> trans-Dec-2-enoyl-[acp] + H2O (R04535, EC 2.3.1.-). Catalysed by fatty acid synthase, bacteria type: fas.
16. trans-Dec-2-enoyl-[acp] <=> Decanoyl-[acp]. Decanoyl-[acp] + NAD+ <=> trans-Dec-2-enoyl-[acp] + NADH + H+ (R04961, EC 1.3.1.9, 2.3.1.-). Catalysed by enoyl-[acyl-carrier protein] reductase II: MBRA_50490; fatty acid synthase, bacteria type: fas.
17. Decanoyl-[acp] + Malonyl-[acyl-carrier protein] => 3-Oxododecanoyl-[acp]. Decanoyl-[acp] + Malonyl-[acyl-carrier protein] <=> 3-Oxododecanoyl-[acp] + CO2 + Acyl-carrier protein (R04963, EC 2.3.1.-). Catalysed by fatty acid synthase, bacteria type: fas.
18. 3-Oxododecanoyl-[acp] <=> (3R)-3-Hydroxydodecanoyl-[acyl-carrier protein]. (3R)-3-Hydroxydodecanoyl-[acyl-carrier protein] + NADP+ <=> 3-Oxododecanoyl-[acp] + NADPH + H+ (R04964, EC 1.1.1.100, 2.3.1.-). Catalysed by 3-oxoacyl-[acyl-carrier protein] reductase: fabG2, fabG_5, MBRA_57450, MBRA_57500, MBRA_02430, fabG4, MBRA_20110, MBRA_23420, MBRA_23570, MBRA_31600; fatty acid synthase, bacteria type: fas.
19. (3R)-3-Hydroxydodecanoyl-[acyl-carrier protein] <=> trans-Dodec-2-enoyl-[acp]. (3R)-3-Hydroxydodecanoyl-[acyl-carrier protein] <=> trans-Dodec-2-enoyl-[acp] + H2O (R04965, EC 2.3.1.-). Catalysed by fatty acid synthase, bacteria type: fas.
20. trans-Dodec-2-enoyl-[acp] <=> Dodecanoyl-[acyl-carrier protein]. Dodecanoyl-[acyl-carrier protein] + NAD+ <=> trans-Dodec-2-enoyl-[acp] + NADH + H+ (R04724, EC 1.3.1.9, 2.3.1.-). Catalysed by enoyl-[acyl-carrier protein] reductase II: MBRA_50490; fatty acid synthase, bacteria type: fas.
21. Dodecanoyl-[acyl-carrier protein] + Malonyl-[acyl-carrier protein] => 3-Oxotetradecanoyl-[acp]. Dodecanoyl-[acyl-carrier protein] + Malonyl-[acyl-carrier protein] <=> 3-Oxotetradecanoyl-[acp] + CO2 + Acyl-carrier protein (R04726, EC 2.3.1.-). Catalysed by fatty acid synthase, bacteria type: fas.
22. 3-Oxotetradecanoyl-[acp] <=> (3R)-3-Hydroxytetradecanoyl-[acyl-carrier protein]. (3R)-3-Hydroxytetradecanoyl-[acyl-carrier protein] + NADP+ <=> 3-Oxotetradecanoyl-[acp] + NADPH + H+ (R04566, EC 1.1.1.100, 2.3.1.-). Catalysed by 3-oxoacyl-[acyl-carrier protein] reductase: fabG2, fabG_5, MBRA_57450, MBRA_57500, MBRA_02430, fabG4, MBRA_20110, MBRA_23420, MBRA_23570, MBRA_31600; fatty acid synthase, bacteria type: fas.
23. (3R)-3-Hydroxytetradecanoyl-[acyl-carrier protein] <=> trans-Tetradec-2-enoyl-[acp]. (3R)-3-Hydroxytetradecanoyl-[acyl-carrier protein] <=> trans-Tetradec-2-enoyl-[acp] + H2O (R04568, EC 2.3.1.-). Catalysed by fatty acid synthase, bacteria type: fas.
24. trans-Tetradec-2-enoyl-[acp] <=> Tetradecanoyl-[acp]. Tetradecanoyl-[acp] + NAD+ <=> trans-Tetradec-2-enoyl-[acp] + NADH + H+ (R04966, EC 1.3.1.9, 2.3.1.-). Catalysed by enoyl-[acyl-carrier protein] reductase II: MBRA_50490; fatty acid synthase, bacteria type: fas.
25. Tetradecanoyl-[acp] + Malonyl-[acyl-carrier protein] => 3-Oxohexadecanoyl-[acp]. Tetradecanoyl-[acp] + Malonyl-[acyl-carrier protein] <=> 3-Oxohexadecanoyl-[acp] + CO2 + Acyl-carrier protein (R04968, EC 2.3.1.-). Catalysed by fatty acid synthase, bacteria type: fas.
26. 3-Oxohexadecanoyl-[acp] <=> (3R)-3-Hydroxypalmitoyl-[acyl-carrier protein]. (3R)-3-Hydroxypalmitoyl-[acyl-carrier protein] + NADP+ <=> 3-Oxohexadecanoyl-[acp] + NADPH + H+ (R04543, EC 1.1.1.100, 2.3.1.-). Catalysed by 3-oxoacyl-[acyl-carrier protein] reductase: fabG2, fabG_5, MBRA_57450, MBRA_57500, MBRA_02430, fabG4, MBRA_20110, MBRA_23420, MBRA_23570, MBRA_31600; fatty acid synthase, bacteria type: fas.
27. (3R)-3-Hydroxypalmitoyl-[acyl-carrier protein] <=> trans-Hexadec-2-enoyl-[acp]. (3R)-3-Hydroxypalmitoyl-[acyl-carrier protein] <=> trans-Hexadec-2-enoyl-[acp] + H2O (R04544, EC 2.3.1.-). Catalysed by fatty acid synthase, bacteria type: fas.
28. trans-Hexadec-2-enoyl-[acp] <=> Hexadecanoyl-[acp]. Hexadecanoyl-[acp] + NAD+ <=> trans-Hexadec-2-enoyl-[acp] + NADH + H+ (R04969, EC 1.3.1.9, 2.3.1.-). Catalysed by enoyl-[acyl-carrier protein] reductase II: MBRA_50490; fatty acid synthase, bacteria type: fas.

Fatty acid biosynthesis, initiation (module M00082, complete in this genome)
1. Acetyl-CoA <=> Malonyl-CoA. ATP + Acetyl-CoA + HCO3- <=> ADP + Orthophosphate + Malonyl-CoA (R00742, EC 6.4.1.2). Catalysed by acetyl-CoA carboxylase biotin carboxyl carrier protein: MBRA_03000; acetyl-CoA/propionyl-CoA/long-chain acyl-CoA carboxylase, biotin carboxylase, biotin carboxyl carrier protein: accA3 (MBRA_03960); acetyl-CoA/propionyl-CoA carboxylase carboxyl transferase subunit: accD6 (MBRA_35600).
2. Malonyl-CoA => Malonyl-[acyl-carrier protein]. Malonyl-CoA + Acyl-carrier protein <=> CoA + Malonyl-[acyl-carrier protein] (R01626, EC 2.3.1.39, 2.3.1.-). Catalysed by [acyl-carrier-protein] S-malonyltransferase: fabD (MBRA_35640), fabD2 (MBRA_06820); fatty acid synthase, bacteria type: fas.
3. From the substrate of step 1: Acetyl-CoA => Acetyl-[acyl-carrier protein]. Acetyl-CoA + Acyl-carrier protein <=> CoA + Acetyl-[acyl-carrier protein] (R01624, EC 2.3.1.-). Catalysed by fatty acid synthase, bacteria type: fas.
4. Acetyl-[acyl-carrier protein] + Malonyl-[acyl-carrier protein] => Acetoacetyl-[acp]. Reaction R04355 (fas), as in step 1 of module M00083.
- Alternative to steps 3-4: Acetyl-CoA + Malonyl-[acyl-carrier protein] => Acetoacetyl-[acp]. Acetyl-CoA + Malonyl-[acyl-carrier protein] <=> Acetoacetyl-[acp] + CoA + CO2 (R10707, EC 2.3.1.180). Catalysed by 3-oxoacyl-[acyl-carrier-protein] synthase III: MBRA_05860, MBRA_29750, MBRA_29760.

Further reactions
- Hexadecanoic acid => Palmitoyl-CoA. ATP + Hexadecanoic acid + CoA <=> AMP + Palmitoyl-CoA + Diphosphate (R01280, EC 6.2.1.3). Catalysed by long-chain-fatty-acid---CoA ligase: fadD15 (MBRA_36360), MBRA_51260, MBRA_51310, MBRA_57930, fadD_1 (MBRA_12660), MBRA_29820.
- 3-Oxoacyl-[acyl-carrier protein] <=> (3R)-3-Hydroxyacyl-[acyl-carrier protein]. (3R)-3-Hydroxyacyl-[acyl-carrier protein] + NADP+ <=> 3-Oxoacyl-[acyl-carrier protein] + NADPH + H+ (R02767, EC 1.1.1.100). Catalysed by 3-oxoacyl-[acyl-carrier protein] reductase: fabG2, fabG_5, MBRA_57450, MBRA_57500, MBRA_02430, fabG4, MBRA_20110, MBRA_23420, MBRA_23570, MBRA_31600.
- trans-2,3-Dehydroacyl-[acyl-carrier protein] <=> Acyl-[acyl-carrier protein]. Acyl-[acyl-carrier protein] + NAD+ <=> trans-2,3-Dehydroacyl-[acyl-carrier protein] + NADH + H+ (R01403, EC 1.3.1.9). Catalysed by enoyl-[acyl-carrier protein] reductase II: MBRA_50490.
- Hexadecanoyl-[acp] + Malonyl-[acyl-carrier protein] => 3-Oxostearoyl-[acp]. Hexadecanoyl-[acp] + Malonyl-[acyl-carrier protein] <=> 3-Oxostearoyl-[acp] + Acyl-carrier protein + CO2 (R07762, EC 2.3.1.-). Catalysed by fatty acid synthase, bacteria type: fas.
- 3-Oxostearoyl-[acp] <=> (3R)-3-Hydroxyoctadecanoyl-[acyl-carrier protein]. 3-Oxostearoyl-[acp] + NADPH + H+ <=> (3R)-3-Hydroxyoctadecanoyl-[acyl-carrier protein] + NADP+ (R07763, EC 1.1.1.100, 2.3.1.-). Catalysed by 3-oxoacyl-[acyl-carrier protein] reductase: fabG2, fabG_5, MBRA_57450, MBRA_57500, MBRA_02430, fabG4, MBRA_20110, MBRA_23420, MBRA_23570, MBRA_31600; fatty acid synthase, bacteria type: fas.
- (3R)-3-Hydroxyoctadecanoyl-[acyl-carrier protein] <=> (2E)-Octadecenoyl-[acp]. (3R)-3-Hydroxyoctadecanoyl-[acyl-carrier protein] <=> (2E)-Octadecenoyl-[acp] + H2O (R07764, EC 2.3.1.-). Catalysed by fatty acid synthase, bacteria type: fas.
- (2E)-Octadecenoyl-[acp] <=> Octadecanoyl-[acyl-carrier protein]. (2E)-Octadecenoyl-[acp] + NADH + H+ <=> Octadecanoyl-[acyl-carrier protein] + NAD+ (R07765, EC 1.3.1.9, 2.3.1.-). Catalysed by enoyl-[acyl-carrier protein] reductase II: MBRA_50490; fatty acid synthase, bacteria type: fas.
- Octadecanoyl-[acyl-carrier protein] => Oleoyl-[acyl-carrier protein]. Octadecanoyl-[acyl-carrier protein] + 2 Reduced ferredoxin + Oxygen + 2 H+ <=> Oleoyl-[acyl-carrier protein] + 2 Oxidized ferredoxin + 2 H2O (R03370, EC 1.14.19.2). Catalysed by acyl-[acyl-carrier protein] desaturase: desA1 (MBRA_22290); acyl-[acyl-carrier protein] desaturase: desA2 (MBRA_27250).
- Hexadecanoyl-[acp] => Hexadecenoyl-[acyl-carrier protein]. Hexadecanoyl-[acp] + 2 Reduced ferredoxin + Oxygen + 2 H+ <=> Hexadecenoyl-[acyl-carrier protein] + 2 Oxidized ferredoxin + 2 H2O (R08161, EC 1.14.19.2). Catalysed by acyl-[acyl-carrier protein] desaturase: desA1; acyl-[acyl-carrier protein] desaturase: desA2.
- Hexadecanoyl-[acp] => Palmitoyl-CoA. Hexadecanoyl-[acp] + CoA <=> Palmitoyl-CoA + Acyl-carrier protein (R10700, EC 2.3.1.-). Catalysed by fatty acid synthase, bacteria type: fas.
- Long-chain fatty acid => Long-chain acyl-CoA. ATP + Long-chain fatty acid + CoA <=> AMP + Diphosphate + Long-chain acyl-CoA (R00390, EC 6.2.1.3). Catalysed by long-chain-fatty-acid---CoA ligase: fadD15, MBRA_51260, MBRA_51310, MBRA_57930, fadD_1, MBRA_29820.
- Malonyl-CoA + Acetyl-CoA => Long-chain acyl-CoA. Acetyl-CoA + n Malonyl-CoA + n NADPH + n NADH + 2n H+ <=> Long-chain acyl-CoA + n CoA + n CO2 + n NADP+ + n NAD+ + n H2O (R12328, EC 2.3.1.-). Catalysed by fatty acid synthase, bacteria type: fas.

Other genes on the map
- acpM (MBRA_35630): meromycolate extension acyl carrier protein [K02078]
- MBRA_29250: hypothetical protein [K02078]

Modules complete in this genome
- beta-Oxidation, acyl-CoA synthesis (M00086)
- Fatty acid biosynthesis, initiation (M00082)
- Fatty acid biosynthesis, elongation (M00083)
